Protein lipoylation via endogenous pathway in Lipomyces starkeyi NRRL Y-11557

Class: Protein modification. Proteins placed by automatic annotation (unreviewed entries).

Sub-pathway: protein N(6)-(lipoyl)lysine from octanoyl-[acyl-carrier-protein]
Step 1 of 2: lipoyl(octanoyl) transferase (EC 2.3.1.181). Genes: LIPSTDRAFT_3060 (A0A1E3Q7Z9)
  octanoyl-[ACP] + L-lysyl-[protein] = N(6)-octanoyl-L-lysyl-[protein] + holo-[ACP] + H(+) [RHEA:17665]
Step 2 of 2: lipoyl synthase (EC 2.8.1.8). Genes: LIPSTDRAFT_3056 (A0A1E3Q810)
  [[Fe-S] cluster scaffold protein carrying a second [4Fe-4S](2+) cluster] + N(6)-octanoyl-L-lysyl-[protein] + 2 oxidized [2Fe-2S]-[ferredoxin] + 2 S-adenosyl-L-methionine + 4 H(+) = [[Fe-S] cluster scaffold protein] + N(6)-[(R)-dihydrolipoyl]-L-lysyl-[protein] + 4 Fe(3+) + 2 hydrogen sulfide + 2 5'-deoxyadenosine + 2 L-methionine + 2 reduced [2Fe-2S]-[ferredoxin] [RHEA:16585]
